EMBL GEMs Noviherbaspirillum humi U15: Oxidative Phosphorylation
Organism: Noviherbaspirillum humi U15
20 reactions and 40 genes.
The model file names no subsystems; reactions are grouped by the subsystem or pathway that their identifiers have in BiGG, VMH, KEGG or MetaCyc, so a group may be only a fragment of its pathway.

1. Cytochrome oxidase bd (ubiquinol-8: 2 protons) (periplasm) (CYTBDpp)
   2 H+ [cytosol] + 0.5 O2 [cytosol] + Ubiquinol-8 [cytosol] → H2O [cytosol] + Ubiquinone-8 [cytosol] + 2 H+ [periplasm]
   Genes: WP_089400321.1 and WP_089400322.1

2. Dimethyl sulfoxide reductase (Demethylmenaquinol 8) (periplasm) (DMSOR2pp)
   2-Demethylmenaquinol 8 [cytosol] + Dimethyl sulfoxide [periplasm] → 2-Demethylmenaquinone 8 [cytosol] + Dimethyl sulfide [periplasm] + H2O [periplasm]

3. Glycerol-3-phosphate dehydrogenase (ubiquinone-8) (G3PD5)
   Glycerol 3-phosphate + Ubiquinone-8 → Dihydroxyacetone phosphate + Ubiquinol-8  (cytosol)
   Genes: WP_089397890.1

4. Glucose dehydrogenase (ubiquinone-8 as acceptor) (periplasm) (GLCDpp)
   Ubiquinone-8 [cytosol] + D-Glucose [periplasm] + H2O [periplasm] → Ubiquinol-8 [cytosol] + D-Gluconate [periplasm] + H+ [periplasm]
   Genes: WP_089397419.1

5. L-Lactate dehydrogenase (ubiquinone) (L_LACD2), EC 1.1.2.3
   L-Lactate + Ubiquinone-8 → Pyruvate + Ubiquinol-8  (cytosol)
   Genes: WP_089401012.1 or WP_089401548.1 or (WP_089399200.1 and WP_089399217.1 and WP_089399369.1)

6. L-Lactate dehydrogenase (menaquinone) (L_LACD3), EC 1.1.2.3
   L-Lactate + Menaquinone 8 → Menaquinol 8 + Pyruvate  (cytosol)
   Genes: WP_089401012.1 or WP_089401548.1 or (WP_089399200.1 and WP_089399217.1 and WP_089399369.1)

7. NADH dehydrogenase (menaquinone-8 & 0 protons) (NADH10)
   H+ + Menaquinone 8 + NADH → Menaquinol 8 + NAD+  (cytosol)
   Genes: WP_089401016.1

8. NADH dehydrogenase (ubiquinone-8 ) (NADH5)
   H+ + NADH + Ubiquinone-8 → NAD+ + Ubiquinol-8  (cytosol)
   Genes: WP_089399066.1

9. NADPH Quinone Reductase (Ubiquinone-8) (NADPHQR2)
   H+ + NADPH + Ubiquinone-8 → NADP+ + Ubiquinol-8  (cytosol)
   Genes: WP_089398403.1

10. NADPH Quinone Reductase (Menaquinone-8) (NADPHQR3)
   H+ + Menaquinone 8 + NADPH → Menaquinol 8 + NADP+  (cytosol)
   Genes: WP_089401016.1

11. NAD transhydrogenase (NADTRHD), EC 1.6.1.3
   NAD+ + NADPH → NADH + NADP+  (cytosol)
   Genes: (WP_089400791.1 and WP_089400793.1) or (WP_089400792.1 and WP_089400793.1)

12. Nitrite Reductase (NADH) (NTRIR2x), EC 1.7.1.4
   5 H+ + 3 NADH + Nitrite → 2 H2O + 3 NAD+ + Ammonium  (cytosol)
   Genes: (WP_089400829.1 and WP_089400830.1) or (WP_089401215.1 and WP_089401216.1)

13. QRr
   H+ + NADPH + Ubiquinone → NADP+ + Ubiquinol  (cytosol)
   Genes: WP_089401054.1

14. Succinate dehydrogenase (irreversible) (SUCDi)
   Ubiquinone-8 + Succinate → Fumarate + Ubiquinol-8  (cytosol)
   Genes: WP_089398889.1 and WP_089398890.1 and WP_089398891.1 and WP_089398892.1

15. NAD(P) transhydrogenase (THD2), EC 1.6.1.1
   NADH [cytosol] + NADP+ [cytosol] + 2 H+ [extracellular space] → 2 H+ [cytosol] + NAD+ [cytosol] + NADPH [cytosol]
   Genes: WP_089400792.1 and WP_089400793.1

16. NAD(P) transhydrogenase (periplasm) (THD2pp), EC 1.6.1.1
   NADH [cytosol] + NADP+ [cytosol] + 2 H+ [periplasm] → 2 H+ [cytosol] + NAD+ [cytosol] + NADPH [cytosol]
   Genes: (WP_089400791.1 and WP_089400793.1) or (WP_089400792.1 and WP_089400793.1)

17. Trimethylamine N-oxide reductase (demethylmenaquinol 8) (periplasm) (TMAOR2pp)
   2-Demethylmenaquinol 8 [cytosol] + H+ [periplasm] + Trimethylamine N-oxide [periplasm] → 2-Demethylmenaquinone 8 [cytosol] + H2O [periplasm] + Trimethylamine [periplasm]

18. Thioredoxin reductase (NADPH) (TRDR), EC 1.8.1.9
   H+ + NADPH + Oxidized thioredoxin → NADP+ + Reduced thioredoxin  (cytosol)
   Genes: WP_089397688.1 or WP_089399334.1 or WP_089399828.1 or WP_089401824.1 or (WP_089399334.1 and WP_089400249.1) or (WP_089399334.1 and WP_089401824.1)

19. CYO1b
   0.5 O2 + 2 Ferrocytochrome c C42H53FeN8O6S2 → H2O + 2 Ferricytochrome c  (cytosol)
   Genes: (WP_089397668.1 and WP_089397669.1 and WP_089397670.1 and WP_089397880.1) or (WP_089400183.1 and WP_089400184.1 and WP_089400185.1 and WP_089400186.1)

20. CYO1 KT (CYO1_KT)
   2 H+ [cytosol] + Ubiquinol-8 [cytosol] + 2 Ferricytochrome c [cytosol] → Ubiquinone-8 [cytosol] + 2 H+ [periplasm] + 2 Ferrocytochrome c C42H53FeN8O6S2 [cytosol]
   Genes: WP_089400404.1 and WP_089400405.1 and WP_089400406.1